EMBL GEMs Gordonia paraffinivorans NBRC 108238: Nucleotide Metabolism
Organism: Gordonia paraffinivorans NBRC 108238
3 reactions and 3 genes.
The model file names no subsystems; reactions are grouped by the subsystem or pathway that their identifiers have in BiGG, VMH, KEGG or MetaCyc, so a group may be only a fragment of its pathway.

reaction | equation | compartment | EC | gene rule | PMID
Adenylate kinase (Inorganic triphosphate) | AMP + Inorganic triphosphate <=> ADP + Diphosphate | cytosol | 2.7.4.3 | E1P53_RS07605 [WP_006899642_1] | -
CTP synthase  NH3 | ATP + Ammonium + UTP => ADP + CTP + 2 H+ + Phosphate | cytosol | 6.3.4.2 | pyrG [WP_006902036_1] | -
5-Methylcytosine aminohydrolase | H+ + H2O + 5-Methylcytosine <=> Ammonium + Thymine | cytosol | 3.5.4.1 | WP_051997231.1 | -